One subsystem of AGORA2 Escherichia fergusonii ATCC 35469, a genome-scale metabolic model of Escherichia fergusonii ATCC 35469, version 2.01: 15 reactions and 16 genes.

- D-Glutamate <=> L-glutamate in the cytosol. glutamate racemase (EC 5.1.1.3), encoded by 585054.5.3641.peg.
- 4-Aminobutanoate + 2-Oxoglutarate <=> L-glutamate + Succinic semialdehyde in the cytosol. 4-aminobutyrate transaminase (EC 2.6.1.19), encoded by g.2499.peg.3252.
- 2-Oxoglutarate + L-alanine <=> L-glutamate + Pyruvate in the cytosol. L-Alanine Transaminase (EC 2.6.1.2), encoded by 585054.5.844.peg.
- ATP + L-glutamate + Ammonium => ADP + L-glutamine + proton + hydrogenphosphate in the cytosol. Glutamine Synthetase (EC 6.3.1.2), encoded by 585054.5.3750_18.peg.
- L-glutamine + Water => L-glutamate + Ammonium in the cytosol. glutaminase (EC 1.4.1.13, 1.4.7.1, 3.5.1.2, 3.5.1.38, 4.3.3.6, 6.3.4.2, 6.3.5.2, 6.3.5.4, 6.3.5.5), encoded by 585054.5.1500.peg or 585054.5.2727.peg.
- L-glutamate + proton => 4-Aminobutanoate + Carbon dioxide in the cytosol. Glutamate Decarboxylase (EC 4.1.1.15), encoded by g.2499.peg.1679 or g.2499.peg.483.
- L-glutamate + Water + Nicotinamide adenine dinucleotide phosphate <=> 2-Oxoglutarate + proton + Nicotinamide adenine dinucleotide phosphate - reduced + Ammonium in the cytosol. glutamate dehydrogenase (NADP) (EC 1.4.1.4), encoded by 585054.5.1258_8.peg.
- 2 L-glutamate + Nicotinamide adenine dinucleotide phosphate <=> 2-Oxoglutarate + L-glutamine + proton + Nicotinamide adenine dinucleotide phosphate - reduced in the cytosol. L-Glutamate:NADP+ oxidoreductase (transaminating) (EC 1.4.1.13), encoded by g.2499.peg.2317 and g.2499.peg.2555.
- 2-Oxoglutarate + L-glutamine + proton + Nicotinamide adenine dinucleotide - reduced => 2 L-glutamate + Nicotinamide adenine dinucleotide in the cytosol. glutamate synthase (NADH2) (EC 1.4.1.13), encoded by 585054.5.3087_1.peg or 585054.5.3088_2.peg.
- L-glutamate <=> L-threo-3-Methylaspartate + proton in the cytosol. Glutamate mutase, no gene assigned.
- L-threo-3-Methylaspartate + proton => Mesaconate + Ammonium in the cytosol. Methylaspartase, no gene assigned.
- Water + Mesaconate <=> (S)-Citramalate in the cytosol. Mesaconate hydratase, no gene assigned.
- 2-Oxoglutarate + L-glutamine + proton + Nicotinamide adenine dinucleotide phosphate - reduced => 2 L-glutamate + Nicotinamide adenine dinucleotide phosphate in the cytosol. glutamate synthase (NADPH) (EC 1.4.1.13), encoded by 585054.5.peg.3087 or 585054.5.peg.3088.
- 1-Pyrroline-5-carboxylate + 2 Water + Nicotinamide adenine dinucleotide => L-glutamate + proton + Nicotinamide adenine dinucleotide - reduced in the cytosol. 1-pyrroline-5-carboxylate dehydrogenase (EC 1.5.1.12), encoded by g.2499.peg.545.
- L-Glutamate 5-semialdehyde + Water + Nicotinamide adenine dinucleotide => L-glutamate + 2 proton + Nicotinamide adenine dinucleotide - reduced in the cytosol. 1-pyrroline-5-carboxylate dehydrogenase (EC 1.5.1.12), encoded by g.2499.peg.545.

Subsystem: Glutamate metabolism